Fatty Acid Degradation in Cnuibacter physcomitrellae XA T
Subsystem of EMBL GEMs Cnuibacter physcomitrellae XA T, a genome-scale metabolic model of Cnuibacter physcomitrellae XA T. It holds 3 reactions and 4 genes.
The model file names no subsystems; reactions are grouped by the subsystem or pathway that their identifiers have in BiGG, VMH, KEGG or MetaCyc, so a group may be only a fragment of its pathway.

1. Acyl-CoA dehydrogenase (butanoyl-CoA), EC 1.3.99.2
   Crotonoyl-CoA + H+ + Nicotinamide adenine dinucleotide - reduced → Butanoyl-CoA + Nicotinamide adenine dinucleotide  (cytosol)
   Genes: WP_085018932.1 or WP_085021288.1 or WP_085021649.1

2. Acyl-CoA dehydrogenase (hexanoyl-CoA), EC 1.3.1.44
   H+ + Trans-Hex-2-enoyl-CoA + Nicotinamide adenine dinucleotide - reduced → Hexanoyl-CoA (n-C6:0CoA) + Nicotinamide adenine dinucleotide  (cytosol)
   Genes: WP_085021288.1

3. Fatty acid  CoA ligase  tetradecanoate
   ATP + Coenzyme A + Tetradecanoate (n-C14:0) → AMP + Diphosphate + Tetradecanoyl-CoA (n-C14:0CoA)  (cytosol)
   Genes: WP_085019036.1

Genes: WP_085018932.1, WP_085021288.1, WP_085021649.1, WP_085019036.1